Clusters of the STRING functional association network
Organism: Streptomyces exfoliatus
Each line gives the genes, then the name.

GCA_000725545_02660, GCA_000725545_02661, GCA_000725545_02662, GCA_000725545_02663, GCA_000725545_02664 -> Mixed, incl. Collagen, and Xylene degradation
GCA_000725545_00229, GCA_000725545_00493, GCA_000725545_00495, GCA_000725545_00631, GCA_000725545_00653, GCA_000725545_00775, GCA_000725545_00870, GCA_000725545_00871, GCA_000725545_00872, GCA_000725545_01416, GCA_000725545_01418, GCA_000725545_01419, GCA_000725545_01788, GCA_000725545_01789, GCA_000725545_01861, GCA_000725545_01862, GCA_000725545_01863, GCA_000725545_02100, GCA_000725545_02101, GCA_000725545_02972, GCA_000725545_03135, GCA_000725545_03491, GCA_000725545_03492, GCA_000725545_03493, GCA_000725545_03494, GCA_000725545_03508, GCA_000725545_03917, GCA_000725545_03918, GCA_000725545_03919, GCA_000725545_04203, GCA_000725545_04204, GCA_000725545_04205, GCA_000725545_04206, GCA_000725545_04207, GCA_000725545_04281, GCA_000725545_04745, GCA_000725545_04746, GCA_000725545_04747, GCA_000725545_04748, GCA_000725545_05037, GCA_000725545_05039, GCA_000725545_05040, GCA_000725545_05310, GCA_000725545_05816, GCA_000725545_05817, GCA_000725545_06282, GCA_000725545_06391, GCA_000725545_06396, GCA_000725545_06399, GCA_000725545_06946, GCA_000725545_06947, GCA_000725545_07046, GCA_000725545_07047 -> Mixed, incl. Helix_turn_helix ASNC type, and Amino acid permease
GCA_000725545_00229, GCA_000725545_00493, GCA_000725545_00495, GCA_000725545_00631, GCA_000725545_00653, GCA_000725545_01416, GCA_000725545_01418, GCA_000725545_01419, GCA_000725545_01788, GCA_000725545_01789, GCA_000725545_02100, GCA_000725545_02101, GCA_000725545_02972, GCA_000725545_03135, GCA_000725545_03508, GCA_000725545_04203, GCA_000725545_04204, GCA_000725545_04205, GCA_000725545_04206, GCA_000725545_04207, GCA_000725545_04281, GCA_000725545_04745, GCA_000725545_04746, GCA_000725545_04747, GCA_000725545_04748, GCA_000725545_05037, GCA_000725545_05039, GCA_000725545_05040, GCA_000725545_05816, GCA_000725545_05817, GCA_000725545_06391, GCA_000725545_06396, GCA_000725545_07046, GCA_000725545_07047 -> Mixed, incl. Activator, and Amino acid transmembrane transporter activity
GCA_000725545_00631, GCA_000725545_00653, GCA_000725545_01416, GCA_000725545_01418, GCA_000725545_01419, GCA_000725545_02100, GCA_000725545_02101, GCA_000725545_02972, GCA_000725545_03135, GCA_000725545_03508, GCA_000725545_04203, GCA_000725545_04204, GCA_000725545_04205, GCA_000725545_04206, GCA_000725545_04207, GCA_000725545_04281, GCA_000725545_04745, GCA_000725545_04746, GCA_000725545_04747, GCA_000725545_04748, GCA_000725545_05816, GCA_000725545_05817, GCA_000725545_06391, GCA_000725545_06396 -> Mixed, incl. Activator, and Amino acid transmembrane transporter activity
GCA_000725545_00631, GCA_000725545_02100, GCA_000725545_02101, GCA_000725545_02972, GCA_000725545_04203, GCA_000725545_04204, GCA_000725545_04205, GCA_000725545_04206, GCA_000725545_04207, GCA_000725545_04281, GCA_000725545_04745, GCA_000725545_04746, GCA_000725545_04747, GCA_000725545_04748, GCA_000725545_06391, GCA_000725545_06396 -> Mixed, incl. Activator, and Single cache domain 3
GCA_000725545_02100, GCA_000725545_02101, GCA_000725545_04203, GCA_000725545_04204, GCA_000725545_04205, GCA_000725545_04206, GCA_000725545_04207, GCA_000725545_04745, GCA_000725545_04746, GCA_000725545_04747, GCA_000725545_04748 -> Mixed, incl. Activator, and Single cache domain 3
GCA_000725545_02100, GCA_000725545_02101, GCA_000725545_04745, GCA_000725545_04746, GCA_000725545_04747, GCA_000725545_04748 -> Activator, and Single cache domain 3
GCA_000725545_04203, GCA_000725545_04204, GCA_000725545_04205, GCA_000725545_04206, GCA_000725545_04207 -> Mixed, incl. Activator, and Periplasmic space
GCA_000725545_00631, GCA_000725545_02972, GCA_000725545_04281, GCA_000725545_06391, GCA_000725545_06396 -> Mixed, incl. AsnC-type helix-turn-helix domain, and Peptidase dimerisation domain
GCA_000725545_00653, GCA_000725545_01416, GCA_000725545_01418, GCA_000725545_01419, GCA_000725545_03135, GCA_000725545_03508 -> Amino acid transmembrane transporter activity, and Major Facilitator Superfamily
GCA_000725545_00493, GCA_000725545_00495, GCA_000725545_01788, GCA_000725545_01789, GCA_000725545_07046, GCA_000725545_07047 -> Mixed, incl. Mycothiol maleylpyruvate isomerase N-terminal domain, and OsmC-like protein
GCA_000725545_00775, GCA_000725545_00870, GCA_000725545_00871, GCA_000725545_00872, GCA_000725545_01861, GCA_000725545_01862, GCA_000725545_01863, GCA_000725545_03491, GCA_000725545_03492, GCA_000725545_03493, GCA_000725545_03494, GCA_000725545_03917, GCA_000725545_03918, GCA_000725545_03919, GCA_000725545_05310, GCA_000725545_06282, GCA_000725545_06399, GCA_000725545_06946, GCA_000725545_06947 -> Mixed, incl. Helix_turn_helix ASNC type, and FBP C-terminal treble-clef zinc-finger
GCA_000725545_00775, GCA_000725545_00870, GCA_000725545_00871, GCA_000725545_00872, GCA_000725545_05310, GCA_000725545_06282, GCA_000725545_06399 -> Helix_turn_helix ASNC type
GCA_000725545_03917, GCA_000725545_03918, GCA_000725545_03919, GCA_000725545_06946, GCA_000725545_06947 -> Mixed, incl. Helix_turn_helix ASNC type, and Amino acid permease
GCA_000725545_05719, GCA_000725545_05720, GCA_000725545_05721, GCA_000725545_05722, GCA_000725545_05723, GCA_000725545_05724 -> Mixed, incl. Phosphoenolpyruvate phosphomutase, and PQQ-like domain
GCA_000725545_02734, GCA_000725545_02735, GCA_000725545_02736, GCA_000725545_02737, GCA_000725545_02738, GCA_000725545_02740, GCA_000725545_02742, GCA_000725545_02743, GCA_000725545_03095, GCA_000725545_03096, GCA_000725545_03097, GCA_000725545_03098, GCA_000725545_03099, GCA_000725545_05676, GCA_000725545_05677, GCA_000725545_06199, GCA_000725545_06201, GCA_000725545_06202, GCA_000725545_06203, GCA_000725545_06204 -> Mostly uncharacterized, incl. Tyrosinase activity, and Photosystem II assembly
GCA_000725545_03095, GCA_000725545_03096, GCA_000725545_03097, GCA_000725545_03098, GCA_000725545_03099, GCA_000725545_06199, GCA_000725545_06201, GCA_000725545_06202, GCA_000725545_06203, GCA_000725545_06204 -> Mixed, incl. Protein-L-isoaspartate(D-aspartate) O-methyltransferase (PCMT), and Protein of unknown function (DUF2690)
GCA_000725545_06199, GCA_000725545_06201, GCA_000725545_06202, GCA_000725545_06203, GCA_000725545_06204 -> Mixed, incl. Protein of unknown function (DUF2690), and Peptidoglycan muralytic activity
GCA_000725545_03095, GCA_000725545_03096, GCA_000725545_03097, GCA_000725545_03098, GCA_000725545_03099 -> Mixed, incl. Protein-L-isoaspartate(D-aspartate) O-methyltransferase (PCMT), and Prolyl oligopeptidase family
GCA_000725545_02734, GCA_000725545_02735, GCA_000725545_02736, GCA_000725545_02737, GCA_000725545_02738, GCA_000725545_02740, GCA_000725545_02742, GCA_000725545_02743, GCA_000725545_05676, GCA_000725545_05677 -> Mixed, incl. Tyrosinase activity, and Photosystem II assembly
GCA_000725545_02734, GCA_000725545_02735, GCA_000725545_02736, GCA_000725545_02737, GCA_000725545_02738 -> Mixed, incl. Photosystem II assembly, and Glycosyl hydrolase family 26
GCA_000725545_01972, GCA_000725545_01973, GCA_000725545_02623, GCA_000725545_02624, GCA_000725545_02625, GCA_000725545_02626, GCA_000725545_02857, GCA_000725545_02858, GCA_000725545_02859, GCA_000725545_03416, GCA_000725545_03587, GCA_000725545_03715, GCA_000725545_03717, GCA_000725545_05928, GCA_000725545_05929, GCA_000725545_05939, GCA_000725545_05957, GCA_000725545_05980, GCA_000725545_05981, GCA_000725545_06470, GCA_000725545_06471, GCA_000725545_06473, GCA_000725545_06531, GCA_000725545_06556, GCA_000725545_06627, GCA_000725545_06772, GCA_000725545_06773, GCA_000725545_06774, GCA_000725545_06775, GCA_000725545_06776, GCA_000725545_06777, GCA_000725545_06778, GCA_000725545_06782, GCA_000725545_06837, GCA_000725545_06893, GCA_000725545_06904, GCA_000725545_06905, GCA_000725545_06938, GCA_000725545_06939, GCA_000725545_06959, GCA_000725545_06987, GCA_000725545_07003, GCA_000725545_07004, GCA_000725545_07036, GCA_000725545_07037, GCA_000725545_07038, GCA_000725545_07039, GCA_000725545_07055, GCA_000725545_07059, GCA_000725545_07060, GCA_000725545_07061, GCA_000725545_07065, GCA_000725545_07066, GCA_000725545_07068, GCA_000725545_07069, GCA_000725545_07079 -> Mixed, incl. Transposition, and DNA integration
GCA_000725545_02857, GCA_000725545_02858, GCA_000725545_02859, GCA_000725545_03416, GCA_000725545_03587, GCA_000725545_05939, GCA_000725545_05957, GCA_000725545_06627, GCA_000725545_06772, GCA_000725545_06773, GCA_000725545_06774, GCA_000725545_06775, GCA_000725545_06776, GCA_000725545_06777, GCA_000725545_06778, GCA_000725545_06782, GCA_000725545_06837, GCA_000725545_06938, GCA_000725545_06939, GCA_000725545_06987, GCA_000725545_07003, GCA_000725545_07004, GCA_000725545_07036, GCA_000725545_07037, GCA_000725545_07038, GCA_000725545_07039, GCA_000725545_07055, GCA_000725545_07059, GCA_000725545_07060, GCA_000725545_07061, GCA_000725545_07065, GCA_000725545_07066, GCA_000725545_07068, GCA_000725545_07069, GCA_000725545_07079 -> Transposition, and DNA integration
GCA_000725545_02857, GCA_000725545_02858, GCA_000725545_02859, GCA_000725545_03416, GCA_000725545_03587, GCA_000725545_05939, GCA_000725545_05957, GCA_000725545_06627, GCA_000725545_06782, GCA_000725545_06837, GCA_000725545_06938, GCA_000725545_06939, GCA_000725545_06987, GCA_000725545_07003, GCA_000725545_07004, GCA_000725545_07036, GCA_000725545_07037, GCA_000725545_07038, GCA_000725545_07039, GCA_000725545_07055, GCA_000725545_07059, GCA_000725545_07060, GCA_000725545_07061, GCA_000725545_07065, GCA_000725545_07066, GCA_000725545_07068, GCA_000725545_07069, GCA_000725545_07079 -> Transposition, and DDE transposase sub-family
GCA_000725545_03416, GCA_000725545_03587, GCA_000725545_05939, GCA_000725545_05957, GCA_000725545_06627, GCA_000725545_06782, GCA_000725545_06837, GCA_000725545_06938, GCA_000725545_06939, GCA_000725545_06987, GCA_000725545_07003, GCA_000725545_07004, GCA_000725545_07055, GCA_000725545_07059, GCA_000725545_07060, GCA_000725545_07061, GCA_000725545_07065, GCA_000725545_07066, GCA_000725545_07068, GCA_000725545_07069, GCA_000725545_07079 -> Transposition
GCA_000725545_03416, GCA_000725545_05939, GCA_000725545_05957, GCA_000725545_06627, GCA_000725545_06782, GCA_000725545_06938, GCA_000725545_06939, GCA_000725545_06987, GCA_000725545_07055, GCA_000725545_07061, GCA_000725545_07065, GCA_000725545_07066, GCA_000725545_07068, GCA_000725545_07069, GCA_000725545_07079 -> Transposase activity
GCA_000725545_05939, GCA_000725545_05957, GCA_000725545_06782, GCA_000725545_06987, GCA_000725545_07061 -> DDE transposase sub-family, and DDE transposase sub-family
GCA_000725545_03416, GCA_000725545_06938, GCA_000725545_06939, GCA_000725545_07055, GCA_000725545_07065, GCA_000725545_07066 -> DDE transposase sub-family, and DDE transposase sub-family
GCA_000725545_00569, GCA_000725545_00570, GCA_000725545_00630, GCA_000725545_00712, GCA_000725545_01821, GCA_000725545_02334, GCA_000725545_02336, GCA_000725545_02337, GCA_000725545_02338, GCA_000725545_03054, GCA_000725545_03079, GCA_000725545_03080, GCA_000725545_03081, GCA_000725545_04644, GCA_000725545_05287, GCA_000725545_06283, GCA_000725545_06285, GCA_000725545_06286, GCA_000725545_06287, GCA_000725545_06288, GCA_000725545_06289, GCA_000725545_06290, GCA_000725545_06291, GCA_000725545_06292, GCA_000725545_06293, GCA_000725545_06729 -> Mixed, incl. Oxidoreductase activity, acting on paired donors, with incorporation or reduction of molecular oxygen, NAD(P)H as one donor, and incorporation of one atom of oxygen, and NADH:flavin oxidoreductase / NADH oxidase family
GCA_000725545_06774, GCA_000725545_06775, GCA_000725545_06776, GCA_000725545_06777, GCA_000725545_06778 -> Mixed, incl. DNA strand exchange activity, and Helix_turn_helix, Arsenical Resistance Operon Repressor
GCA_000725545_00630, GCA_000725545_01821, GCA_000725545_03054, GCA_000725545_03079, GCA_000725545_03080, GCA_000725545_03081, GCA_000725545_04644, GCA_000725545_05287, GCA_000725545_06283, GCA_000725545_06285, GCA_000725545_06286, GCA_000725545_06287, GCA_000725545_06288, GCA_000725545_06289, GCA_000725545_06290, GCA_000725545_06291, GCA_000725545_06292, GCA_000725545_06293 -> Mixed, incl. Oxidoreductase activity, acting on paired donors, with incorporation or reduction of molecular oxygen, NAD(P)H as one donor, and incorporation of one atom of oxygen, and Globin
GCA_000725545_01972, GCA_000725545_01973, GCA_000725545_02623, GCA_000725545_02624, GCA_000725545_02625, GCA_000725545_02626, GCA_000725545_03715, GCA_000725545_03717, GCA_000725545_05928, GCA_000725545_05929, GCA_000725545_05980, GCA_000725545_05981, GCA_000725545_06470, GCA_000725545_06471, GCA_000725545_06473, GCA_000725545_06531, GCA_000725545_06556, GCA_000725545_06893, GCA_000725545_06904, GCA_000725545_06905, GCA_000725545_06959 -> Mixed, incl. DEDD transposase family, and Transposase sub-family
GCA_000725545_03715, GCA_000725545_03717, GCA_000725545_05928, GCA_000725545_05929, GCA_000725545_05980, GCA_000725545_05981, GCA_000725545_06470, GCA_000725545_06471, GCA_000725545_06473, GCA_000725545_06531, GCA_000725545_06893, GCA_000725545_06904, GCA_000725545_06905, GCA_000725545_06959 -> Mixed, incl. DEDD transposase family, and Transposase sub-family
GCA_000725545_05928, GCA_000725545_05929, GCA_000725545_05980, GCA_000725545_05981, GCA_000725545_06893, GCA_000725545_06904, GCA_000725545_06905 -> Mixed, incl. DEDD transposase family, and MarR family
GCA_000725545_01821, GCA_000725545_03054, GCA_000725545_06286, GCA_000725545_06287, GCA_000725545_06288, GCA_000725545_06289, GCA_000725545_06290, GCA_000725545_06291, GCA_000725545_06292, GCA_000725545_06293 -> Mixed, incl. Phenylacetic acid catabolic protein, and Metallochaperone activity
GCA_000725545_01972, GCA_000725545_01973, GCA_000725545_02623, GCA_000725545_02624, GCA_000725545_02625, GCA_000725545_02626, GCA_000725545_06556 -> Mixed, incl. DNA alkylation repair enzyme, and 2OG-Fe(II) oxygenase superfamily
GCA_000725545_06289, GCA_000725545_06290, GCA_000725545_06291, GCA_000725545_06292, GCA_000725545_06293 -> Phenylacetic acid catabolic protein, and Metallochaperone activity
GCA_000725545_01114, GCA_000725545_01115, GCA_000725545_01116, GCA_000725545_01881, GCA_000725545_01882, GCA_000725545_01883, GCA_000725545_03380, GCA_000725545_03381, GCA_000725545_03382, GCA_000725545_03638, GCA_000725545_03639, GCA_000725545_03640, GCA_000725545_05324, GCA_000725545_06639, GCA_000725545_06640, GCA_000725545_06641, GCA_000725545_06964, GCA_000725545_06965, GCA_000725545_06966 -> Mostly uncharacterized, incl. PIN domain, and Exodeoxyribonuclease V activity
GCA_000725545_01114, GCA_000725545_01115, GCA_000725545_01116, GCA_000725545_05324, GCA_000725545_06639, GCA_000725545_06640, GCA_000725545_06641 -> Mixed, incl. External side of plasma membrane, and Bacterial low temperature requirement A protein (LtrA)
GCA_000725545_01881, GCA_000725545_01882, GCA_000725545_01883, GCA_000725545_03638, GCA_000725545_03639, GCA_000725545_03640 -> Mixed, incl. PIN domain, and Exodeoxyribonuclease V activity
